Organism: Arabidopsis thaliana
Source: MapMan bin assignment (PLAZA 5.0)

Complex (7):
- AT1G48550 (Vacuolar protein sorting-associated protein 26)
- MAG1 (Calcineurin-like metallo-phosphoesterase superfamily protein)
- VPS26A (vacuolar protein sorting 26A)
- VPS26B (vacuolar protein sorting 26B)
- VPS35A (vacuolar protein sorting-associated 35A-like protein)
- VPS35B (VPS35 homolog B)
- VPS35C (VPS35 homolog C)

Regulatory factor (1):
SNX1

Regulatory factor (2):
SNX2a, SNX2b

BLOC-1 regulatory complex (2):
BLOS2, BLOS1

MapMan bin: Vesicle trafficking > endocytic trafficking > Retromer-mediated protein recycling
Identifier: 22.4.2
Parent bin: Vesicle trafficking > endocytic trafficking
Child terms with annotated genes: Vesicle trafficking > endocytic trafficking > Retromer-mediated protein recycling > Retromer complex (7); Vesicle trafficking > endocytic trafficking > Retromer-mediated protein recycling > regulatory factor (SNX1) (1); Vesicle trafficking > endocytic trafficking > Retromer-mediated protein recycling > regulatory factor (SNX2) (2); Vesicle trafficking > endocytic trafficking > Retromer-mediated protein recycling > BLOC-1 regulatory complex (2)
